Organism: Manihot esculenta
Source: MapMan bin assignment (MapMan store resource 540)

Genes assigned to this bin (3):
- LOC110621032 (transcription factor PIF3)
- LOC110622868 (transcription factor PIF3)
- LOC110630249 (transcription factor PIF1)

MapMan bin: External stimuli response > light > red/far red light > transcriptional regulator (PIF)
Identifier: 26.1.1.8
Parent bin: External stimuli response > light > red/far red light
